# valine, leucine and isoleucine degradation pathway

Organism: Canis lupus familiaris
Source: Rat Genome Database Pathway Ontology annotations
Evidence codes: ISO sequence orthology

Those metabolic reactions involved in the degradation of valine, leucine and isoleucine - the three dietary-essential branched amino acids.

Genes annotated directly (7):
- GLUD1 (glutamate dehydrogenase 1): ISO PMID:19858196
- BCAT2 (branched chain amino acid transaminase 2): ISO PMID:11733007
- BCKDHA (branched chain keto acid dehydrogenase E1 subunit alpha): ISO from SMPDB; ISO PMID:19858196
- PC (pyruvate carboxylase): ISO PMID:19858196
- BCKDK (branched chain keto acid dehydrogenase kinase): ISO PMID:19858196
- DBT (dihydrolipoamide branched chain transacylase E2): ISO from SMPDB; ISO PMID:19858196
- DLD (dihydrolipoamide dehydrogenase): ISO from SMPDB; ISO PMID:19858196

Genes annotated directly: ISO from SMPDB (27):
- ACAD8 (acyl-CoA dehydrogenase family member 8)
- MCCC1 (methylcrotonyl-CoA carboxylase subunit 1)
- HMGCL (3-hydroxy-3-methylglutaryl-CoA lyase)
- ALDH6A1 (aldehyde dehydrogenase 6 family member A1)
- HIBADH (3-hydroxyisobutyrate dehydrogenase)
- HIBCH (3-hydroxyisobutyryl-CoA hydrolase)
- MCCC2 (methylcrotonyl-CoA carboxylase subunit 2)
- ALDH2 (aldehyde dehydrogenase 2 family member)
- BCKDHB (branched chain keto acid dehydrogenase E1 subunit beta)
- MMUT (methylmalonyl-CoA mutase)
- BCAT1 (branched chain amino acid transaminase 1)
- HMGCS2 (3-hydroxy-3-methylglutaryl-CoA synthase 2)
- PCCB (propionyl-CoA carboxylase subunit beta)
- ABAT (4-aminobutyrate aminotransferase)
- ECHS1 (enoyl-CoA hydratase, short chain 1)
- AOX2 (aldehyde oxidase 2)
- ACADM (acyl-CoA dehydrogenase medium chain)
- MCEE (methylmalonyl-CoA epimerase)
- OXCT1 (3-oxoacid CoA-transferase 1)
- ACAA2 (acetyl-CoA acyltransferase 2)
- IVD (isovaleryl-CoA dehydrogenase)
- HSD17B10 (hydroxysteroid 17-beta dehydrogenase 10)
- ACADSB (acyl-CoA dehydrogenase short/branched chain)
- PCCA (propionyl-CoA carboxylase subunit alpha)
- ACADS (acyl-CoA dehydrogenase short chain)
- AUH (AU RNA binding methylglutaconyl-CoA hydratase)
- ACAT1 (acetyl-CoA acetyltransferase 1)

Identifier: PW:0000071
Parent terms: is a amino acid metabolic pathway (KEGG)
